L-arginine biosynthesis II (acetyl cycle)

Organism: Setaria italica
Source: SetariaCyc table of 20230103 (computationally predicted pathway/genome database)

Reaction steps:
1. acetyl-CoA + L-glutamate => N-acetyl-L-glutamate + coenzyme A + H+ (EC 2.3.1.1; N-ACETYLTRANSFER-RXN)
   enzyme: N-acetylglutamate synthase, encoded by Seita.9G449900, Seita.9G147500, Seita.9G353500, Seita.2G371200
2. N-acetyl-L-glutamate + ATP => N-acetylglutamyl-phosphate + ADP (EC 2.7.2.8; ACETYLGLUTKIN-RXN)
   enzyme: acetylglutamate kinase, encoded by Seita.1G259400, Seita.7G188800
   follows step 5
3. H+ + N-acetylglutamyl-phosphate + NADPH => N-acetyl-L-glutamate 5-semialdehyde + NADP+ + phosphate (EC 1.2.1.38; N-ACETYLGLUTPREDUCT-RXN)
   enzyme: N-acetylglutamylphosphate reductase, encoded by Seita.9G167800
4. L-glutamate + N-acetyl-L-glutamate 5-semialdehyde <=> N-acetyl-L-ornithine + 2-oxoglutarate (EC 2.6.1.11; ACETYLORNTRANSAM-RXN)
   enzyme: N-acetylornithine aminotransferase, encoded by Seita.3G050100
5. L-glutamate + N-acetyl-L-ornithine => N-acetyl-L-glutamate + L-ornithine (EC 2.3.1.35; GLUTAMATE-N-ACETYLTRANSFERASE-RXN)
   enzyme: acetylornithine acetyltransferase, encoded by Seita.9G449900
6. 2 ATP + L-glutamine + hydrogen carbonate + H2O => L-glutamate + carbamoyl phosphate + 2 ADP + phosphate + 2 H+ (EC 6.3.5.5; CARBPSYN-RXN)
   enzyme: carbamoyl phosphate synthetase, encoded by Seita.5G205900, Seita.5G206000, Seita.1G291100, Seita.4G038300
7. L-ornithine + carbamoyl phosphate <=> H+ + L-citrulline + phosphate (EC 2.1.3.3; ORNCARBAMTRANSFER-RXN)
   enzyme: ornithine carbamoyltransferase, encoded by Seita.1G288900
   follows step 5
8. L-aspartate + L-citrulline + ATP => H+ + L-arginino-succinate + diphosphate + AMP (EC 6.3.4.5; ARGSUCCINSYN-RXN)
   enzyme: argininosuccinate synthase, encoded by Seita.3G090300
9. L-arginino-succinate => L-arginine + fumarate (EC 4.3.2.1; ARGSUCCINLYA-RXN)
   enzyme: argininosuccinate lyase, encoded by Seita.9G431200, Seita.3G393200, Seita.3G375200

Genes (17): Seita.9G449900, Seita.9G147500, Seita.9G353500, Seita.2G371200, Seita.1G259400, Seita.7G188800, Seita.9G167800, Seita.3G050100, Seita.5G205900, Seita.5G206000, Seita.1G291100, Seita.4G038300, Seita.1G288900, Seita.3G090300, Seita.9G431200, Seita.3G393200, Seita.3G375200

Identifier: ARGSYNBSUB-PWY
Pathway class: L-arginine Biosynthesis
Linked pathways: L-glutamate -> L-glutamate Biosynthesis
Evidence in the reference record: computational

Summary (from the reference record of this pathway):
In bacteria, fungi and plants, arginine is synthesized from ornithine. Ornithine can be formed either from the liner pathway (arginine biosynthesis I (via L-ornithine)), or from the cyclic pathway (depicted here). In the linear pathway, acetylornithine deacetylase (NAOD) is required for releasing ornithine from acetylornithine. NAOD activity has not been reported in plants. In the cyclic pathway, acetylornithine:N-acetylglutamate actyltransferase is required for releasing ornithine from acetylornithine. Arabidopsis homologs have been identified for catalyzing each of the steps in arginine biosynthesis. Yet, none has been demonstrated with enzyme activity experimentally.
